Transport, Outer Membrane Porin in Buttiauxella ferragutiae ATCC 51602 (part 2 of 2)
Subsystem of EMBL GEMs Buttiauxella ferragutiae ATCC 51602, a genome-scale metabolic model of Buttiauxella ferragutiae ATCC 51602. It holds 256 reactions and 14 genes.
The model file names no subsystems; reactions are grouped by the subsystem or pathway that their identifiers have in BiGG, VMH, KEGG or MetaCyc, so a group may be only a fragment of its pathway.

128. Glycerol-3-phosphate transport via diffusion (extracellular to periplasm)
   Glycerol 3-phosphate [extracellular space] <-> Glycerol 3-phosphate [periplasm]
   Genes: WP_064545444.1 or WP_064548194.1 or WP_064548564.1 or WP_064549281.1

129. D-glycerate transport via diffusion (extracellular to periplasm)
   (R)-Glycerate [extracellular space] <-> (R)-Glycerate [periplasm]
   Genes: WP_064545444.1 or WP_064548194.1 or WP_064548564.1 or WP_064549281.1

130. Glycolate transport via diffusion (extracellular to periplasm)
   Glycolate [extracellular space] <-> Glycolate [periplasm]
   Genes: WP_064545444.1 or WP_064548194.1 or WP_064548564.1 or WP_064549281.1

131. Glycerol transport via diffusion (extracellular to periplasm)
   Glycerol [extracellular space] <-> Glycerol [periplasm]
   Genes: WP_064542132.1 or WP_064545444.1 or WP_064548194.1 or WP_064548564.1 or WP_064549281.1

132. Glycine transport via diffusion (extracellular to periplasm)
   Glycine [extracellular space] <-> Glycine [periplasm]
   Genes: WP_064545444.1 or WP_064548194.1 or WP_064548564.1 or WP_064549281.1

133. GMP transport via diffusion (extracellular to periplasm)
   GMP [extracellular space] <-> GMP [periplasm]
   Genes: WP_064545444.1 or WP_064548194.1 or WP_064548564.1 or WP_064549281.1

134. Guanosine transport via diffusion (extracellular to periplasm)
   Guanosine [extracellular space] <-> Guanosine [periplasm]
   Genes: WP_064545444.1 or WP_064548194.1 or WP_064548564.1 or WP_064549281.1

135. Glutathione transport via diffusion (extracellular to periplasm)
   Reduced glutathione [extracellular space] <-> Reduced glutathione [periplasm]
   Genes: WP_064545444.1 or WP_064548194.1 or WP_064548564.1 or WP_064549281.1

136. GTP transport via diffusion (extracellular to periplasm)
   GTP [extracellular space] <-> GTP [periplasm]
   Genes: WP_064545444.1 or WP_064548194.1 or WP_064548564.1 or WP_064549281.1

137. Hydrogen peroxide transport via diffusion (external)
   Hydrogen peroxide [extracellular space] <-> Hydrogen peroxide [periplasm]
   Genes: WP_064545444.1 or WP_064548194.1 or WP_064548564.1 or WP_064549281.1

138. H2O transport via diffusion (extracellular to periplasm)
   H2O [extracellular space] <-> H2O [periplasm]
   Genes: WP_064540958.1 or WP_064542132.1 or WP_064545444.1 or WP_064546462.1 or WP_064548194.1 or WP_064548312.1 or WP_064548564.1 or WP_064549281.1 (can also be spontaneous)

139. H2s transport via diffusion (extracellular to periplasm)
   Hydrogen sulfide [extracellular space] <-> Hydrogen sulfide [periplasm]
   Genes: WP_064545444.1 or WP_064548194.1 or WP_064548564.1 or WP_064549281.1

140. Hydrogen transport via diffusion (extracellular to periplasm)
   H2 [extracellular space] <-> H2 [periplasm]
   Genes: WP_064542132.1 or WP_064545444.1 or WP_064548194.1 or WP_064548564.1 or WP_064549281.1

141. 3-hydroxycinnamic acid transport via diffusion (extracellular to periplasm)
   3-hydroxycinnamic acid [extracellular space] <-> 3-hydroxycinnamic acid [periplasm]
   Genes: WP_064545444.1 or WP_064548194.1 or WP_064548564.1 or WP_064549281.1

142. Mercury (Hg+2) transport via diffusion (extracellular to periplasm)
   Hg2+ [extracellular space] <-> Hg2+ [periplasm]
   Genes: WP_064545444.1 or WP_064548194.1 or WP_064548564.1 or WP_064549281.1

143. L-histidine transport via diffusion (extracellular to periplasm)
   L-Histidine [extracellular space] <-> L-Histidine [periplasm]
   Genes: WP_064545444.1 or WP_064548194.1 or WP_064548564.1 or WP_064549281.1

144. L-homoserine transport via diffusion (extracellular to periplasm)
   L-Homoserine [extracellular space] <-> L-Homoserine [periplasm]
   Genes: WP_064545444.1 or WP_064548194.1 or WP_064548564.1 or WP_064549281.1

145. 3-(3-hydroxyphenyl)propionate transport via diffusion (extracellular to periplasm)
   3-(3-hydroxy-phenyl)propionate [extracellular space] <-> 3-(3-hydroxy-phenyl)propionate [periplasm]
   Genes: WP_064545444.1 or WP_064548194.1 or WP_064548564.1 or WP_064549281.1

146. Proton transport via diffusion (extracellular to periplasm)
   H+ [extracellular space] <-> H+ [periplasm]
   Genes: WP_064542132.1 or WP_064545444.1 or WP_064548194.1 or WP_064548564.1 or WP_064549281.1

147. Hexanoate transport via diffusion (extracellular to periplasm)
   Hexanoate (n-C6:0) [extracellular space] <-> Hexanoate (n-C6:0) [periplasm]
   Genes: WP_064545444.1 or WP_064548194.1 or WP_064548564.1 or WP_064549281.1

148. Hypoxanthine transport via diffusion (extracellular to periplasm)
   Hypoxanthine [extracellular space] <-> Hypoxanthine [periplasm]
   Genes: WP_064542132.1 or WP_064545444.1 or WP_064548194.1 or WP_064548564.1 or WP_064549281.1

149. Citrate transport via diffusion extracellular to periplasm
   Isocitrate [extracellular space] <-> Isocitrate [periplasm]
   Genes: WP_064545444.1 or WP_064548564.1 or WP_064549218.1 or WP_064549281.1

150. L-idonate transport via diffusion (extracellular to periplasm)
   L-Idonate [extracellular space] <-> L-Idonate [periplasm]
   Genes: WP_064545444.1 or WP_064548194.1 or WP_064548564.1 or WP_064549281.1

151. L-isoleucine transport via diffusion (extracellular to periplasm)
   L-Isoleucine [extracellular space] <-> L-Isoleucine [periplasm]
   Genes: WP_064542132.1 or WP_064545444.1 or WP_064548194.1 or WP_064548564.1 or WP_064549281.1

152. IMP transport via diffusion (extracellular to periplasm)
   IMP [extracellular space] <-> IMP [periplasm]
   Genes: WP_064545444.1 or WP_064548194.1 or WP_064548564.1 or WP_064549281.1

153. Indole transport via diffusion (extracellular to periplasm)
   Indole [extracellular space] <-> Indole [periplasm]
   Genes: WP_064545444.1 or WP_064548194.1 or WP_064548564.1 or WP_064549281.1

154. Inositol transport via diffusion (extracellular to periplasm)
   Myo-Inositol [extracellular space] <-> Myo-Inositol [periplasm]
   Genes: WP_064545444.1 or WP_064548194.1 or WP_064548564.1 or WP_064549281.1

155. Isethionate transport via diffusion (extracellular to periplasm)
   Isethionic acid [extracellular space] <-> Isethionic acid [periplasm]
   Genes: WP_064542132.1 or WP_064545444.1 or WP_064548194.1 or WP_064548564.1 or WP_064549281.1

156. Potassium transport via diffusion (extracellular to periplasm)
   Potassium [extracellular space] <-> Potassium [periplasm]
   Genes: WP_064542132.1 or WP_064545444.1 or WP_064548194.1 or WP_064548564.1 or WP_064549281.1

157. L-alanyl-D-glutamate transport via diffusion (extracellular to periplasm)
   L-alanine-D-glutamate [extracellular space] <-> L-alanine-D-glutamate [periplasm]
   Genes: WP_064545444.1 or WP_064548564.1 or WP_064549281.1

158. L-alanyl-L-glutamate transport via diffusion (extracellular to periplasm)
   L-alanine-L-glutamate [extracellular space] <-> L-alanine-L-glutamate [periplasm]
   Genes: WP_064545444.1 or WP_064548564.1 or WP_064549281.1

159. Lactose transport via diffusion (extracellular to periplasm)
   Lactose [extracellular space] <-> Lactose [periplasm]
   Genes: WP_064545444.1 or WP_064548194.1 or WP_064548564.1 or WP_064549281.1

160. L-leucine transport via diffusion (extracellular to periplasm)
   L-Leucine [extracellular space] <-> L-Leucine [periplasm]
   Genes: WP_064542132.1 or WP_064545444.1 or WP_064548194.1 or WP_064548564.1 or WP_064549281.1

161. L-lactate transport via diffusion (extracellular to periplasm)
   L-Lactate [extracellular space] <-> L-Lactate [periplasm]
   Genes: WP_064545444.1 or WP_064548194.1 or WP_064548564.1 or WP_064549281.1

162. L-lysine transport via diffusion (extracellular to periplasm)
   L-Lysine [extracellular space] <-> L-Lysine [periplasm]
   Genes: WP_064542132.1 or WP_064545444.1 or WP_064548194.1 or WP_064548564.1 or WP_064549281.1

163. L-Lyxose transport via diffusion (extracellular to periplasm)
   L-Lyxose [extracellular space] <-> L-Lyxose [periplasm]
   Genes: WP_064545444.1 or WP_064548194.1 or WP_064548564.1 or WP_064549281.1

164. D-Malate transport via diffusion (extracellular to periplasm)
   D-Malate [extracellular space] <-> D-Malate [periplasm]
   Genes: WP_064545444.1 or WP_064548194.1 or WP_064548564.1 or WP_064549281.1

165. Malate transport via diffusion (extracellular to periplasm)
   L-Malate [extracellular space] <-> L-Malate [periplasm]
   Genes: WP_064545444.1 or WP_064548194.1 or WP_064548564.1 or WP_064549281.1

166. Mannose 6-phosphate transport via diffusion (extracellular to periplasm)
   D-Mannose 6-phosphate [extracellular space] <-> D-Mannose 6-phosphate [periplasm]
   Genes: WP_064545444.1 or WP_064548194.1 or WP_064548564.1 or WP_064549281.1

167. 2-O-alpha-mannosyl-D-glycerate transport via diffusion (extracellular to periplasm)
   2(alpha-D-Mannosyl)-D-glycerate [extracellular space] <-> 2(alpha-D-Mannosyl)-D-glycerate [periplasm]
   Genes: WP_064545444.1 or WP_064548194.1 or WP_064548564.1 or WP_064549281.1

168. D-mannose transport via diffusion (extracellular to periplasm)
   D-Mannose [extracellular space] <-> D-Mannose [periplasm]
   Genes: WP_064545444.1 or WP_064548194.1 or WP_064548564.1 or WP_064549281.1

169. Melibiose transport via diffusion (extracellular to periplasm)
   Melibiose [extracellular space] <-> Melibiose [periplasm]
   Genes: WP_064545444.1 or WP_064548194.1 or WP_064548564.1 or WP_064549281.1

170. Methanol transport via diffusion (extracellular to periplasm)
   Methanol [extracellular space] <-> Methanol [periplasm]
   Genes: WP_064542132.1 or WP_064545444.1 or WP_064548564.1 or WP_064549281.1

171. L-methionine S-oxide diffusion (extracellular)
   L-Methionine Sulfoxide [extracellular space] <-> L-Methionine Sulfoxide [periplasm]
   Genes: WP_064545444.1 or WP_064548194.1 or WP_064548564.1 or WP_064549281.1

172. L-methionine transport via diffusion (extracellular to periplasm)
   L-Methionine [extracellular space] <-> L-Methionine [periplasm]
   Genes: WP_064545444.1 or WP_064548194.1 or WP_064548564.1 or WP_064549281.1

173. Magnesium (Mg+2) transport via diffusion (extracellular to periplasm)
   Magnesium [extracellular space] <-> Magnesium [periplasm]
   Genes: WP_064542132.1 or WP_064545444.1 or WP_064548194.1 or WP_064548564.1 or WP_064549281.1

174. Minocycline transport via diffusion (extracellular to periplasm)
   Minocycline [extracellular space] <-> Minocycline [periplasm]
   Genes: WP_064545444.1 or WP_064548564.1 or WP_064549281.1

175. Mannitol transport via diffusion (extracellular to periplasm)
   D-Mannitol [extracellular space] <-> D-Mannitol [periplasm]
   Genes: WP_064545444.1 or WP_064548194.1 or WP_064548564.1 or WP_064549281.1

176. Manganese (Mn+2) transport via diffusion (extracellular to periplasm)
   Mn2+ [extracellular space] <-> Mn2+ [periplasm]
   Genes: WP_064542132.1 or WP_064545444.1 or WP_064548194.1 or WP_064548564.1 or WP_064549281.1

177. Molybdate transport via diffusion (extracellular to periplasm)
   Molybdate [extracellular space] <-> Molybdate [periplasm]
   Genes: WP_064542132.1 or WP_064545444.1 or WP_064548194.1 or WP_064548564.1 or WP_064549281.1

178. Methanesulfonate transport via diffusion (extracellular to periplasm)
   Methanesulfonate [extracellular space] <-> Methanesulfonate [periplasm]
   Genes: WP_064542132.1 or WP_064545444.1 or WP_064548194.1 or WP_064548564.1 or WP_064549281.1

179. Nitrious oxide transport via diffusion (extracellular to periplasm)
   Nitrous oxide [extracellular space] <-> Nitrous oxide [periplasm]
   Genes: WP_064545444.1 or WP_064548194.1 or WP_064548564.1 or WP_064549281.1

180. Nicotinic acid transport via diffusion (extracellular to periplasm)
   Nicotinate [extracellular space] <-> Nicotinate [periplasm]
   Genes: WP_064545444.1 or WP_064548194.1 or WP_064548564.1 or WP_064549281.1

181. Sodium transport via diffusion (extracellular to periplasm)
   Sodium [extracellular space] <-> Sodium [periplasm]
   Genes: WP_064542132.1 or WP_064545444.1 or WP_064548194.1 or WP_064548564.1 or WP_064549281.1

182. Ammonia transport via diffusion (extracellular to periplasm)
   Ammonium [extracellular space] <-> Ammonium [periplasm]
   Genes: WP_064542132.1 or WP_064545444.1 or WP_064548194.1 or WP_064548564.1 or WP_064549281.1 (can also be spontaneous)

183. Nickel transport via diffusion (extracellular to periplasm)
   Nickel [extracellular space] <-> Nickel [periplasm]
   Genes: WP_064542132.1 or WP_064545444.1 or WP_064548194.1 or WP_064548564.1 or WP_064549281.1

184. NMN transport via diffusion (extracellular to periplasm)
   NMN [extracellular space] <-> NMN [periplasm]
   Genes: WP_064545444.1 or WP_064548194.1 or WP_064548564.1 or WP_064549281.1

185. Nitrite transport via diffusion (extracellular to periplasm)
   Nitrite [extracellular space] <-> Nitrite [periplasm]
   Genes: WP_064542132.1 or WP_064545444.1 or WP_064548194.1 or WP_064548564.1 or WP_064549281.1

186. Nitrate transport via diffusion (extracellular to periplasm)
   Nitrate [extracellular space] <-> Nitrate [periplasm]
   Genes: WP_064542132.1 or WP_064545444.1 or WP_064548194.1 or WP_064548564.1 or WP_064549281.1

187. Nitric oxide transport via diffusion (extracellular to periplasm)
   Nitric oxide [extracellular space] <-> Nitric oxide [periplasm]
   Genes: WP_064545444.1 or WP_064548194.1 or WP_064548564.1 or WP_064549281.1

188. Oxygen transport via diffusion (extracellular to periplasm)
   O2 [extracellular space] <-> O2 [periplasm]
   Genes: WP_064545444.1 or WP_064548194.1 or WP_064548564.1 or WP_064549281.1

189. Oxaloacetate transport via diffusion extracellular to periplasm, EC 5.3.2.2
   Oxaloacetate [extracellular space] <-> Oxaloacetate [periplasm]
   Genes: WP_064545444.1 or WP_064548564.1 or WP_064549218.1 or WP_064549281.1

190. Octanoate transport via diffusion (extracellular to periplasm)
   Octanoate (n-C8:0) [extracellular space] <-> Octanoate (n-C8:0) [periplasm]
   Genes: WP_064545444.1 or WP_064548194.1 or WP_064548564.1 or WP_064549281.1

191. Ornithine transport via diffusion (extracellular to periplasm)
   Ornithine [extracellular space] <-> Ornithine [periplasm]
   Genes: WP_064545444.1 or WP_064548194.1 or WP_064548564.1 or WP_064549281.1

192. Orotate transport via diffusion (extracellular to periplasm)
   Orotate [extracellular space] <-> Orotate [periplasm]
   Genes: WP_064545444.1 or WP_064548194.1 or WP_064548564.1 or WP_064549281.1

193. Phenethylacetaldehyde transport via diffusion (extracellular to periplasm)
   Phenylacetaldehyde [extracellular space] <-> Phenylacetaldehyde [periplasm]
   Genes: WP_064545444.1 or WP_064548194.1 or WP_064548564.1 or WP_064549281.1

194. Phenethylamine transport via diffusion (extracellular to periplasm)
   Phenethylamine [extracellular space] <-> Phenethylamine [periplasm]
   Genes: WP_064545444.1 or WP_064548194.1 or WP_064548564.1 or WP_064549281.1

195. L-phenylalanine transport via diffusion (extracellular to periplasm)
   L-Phenylalanine [extracellular space] <-> L-Phenylalanine [periplasm]
   Genes: WP_064545444.1 or WP_064548194.1 or WP_064548564.1 or WP_064549281.1

196. Phosphate transport via diffusion (extracellular to periplasm)
   Phosphate [extracellular space] <-> Phosphate [periplasm]
   Genes: WP_064542132.1 or WP_064545444.1 or WP_064548194.1 or WP_064548564.1 or WP_064549281.1

197. Pantothenate transport via diffusion (extracellular to periplasm)
   (R)-Pantothenate [extracellular space] <-> (R)-Pantothenate [periplasm]
   Genes: WP_064545444.1 or WP_064548194.1 or WP_064548564.1 or WP_064549281.1

198. Propanal transport via diffusion (extracellular to periplasm)
   Propanal [extracellular space] <-> Propanal [periplasm]
   Genes: WP_064545444.1 or WP_064548194.1 or WP_064548564.1 or WP_064549281.1

199. Propionate transport via diffusion
   Propionate (n-C3:0) [extracellular space] <-> Propionate (n-C3:0) [periplasm]
   Genes: WP_064542132.1 or WP_064545444.1 or WP_064548194.1 or WP_064548564.1 or WP_064549281.1

200. 3-phenylpropionate transport via diffusion (extracellular to periplasm)
   Phenylpropanoate [extracellular space] <-> Phenylpropanoate [periplasm]
   Genes: WP_064545444.1 or WP_064548194.1 or WP_064548564.1 or WP_064549281.1

201. L-Prolinylglycine transport via diffusion (extracellular to periplasm)
   L-Prolinylglycine [extracellular space] <-> L-Prolinylglycine [periplasm]
   Genes: WP_064545444.1 or WP_064548194.1 or WP_064548564.1 or WP_064549281.1

202. L-proline transport via diffusion (extracellular to periplasm)
   L-Proline [extracellular space] <-> L-Proline [periplasm]
   Genes: WP_064545444.1 or WP_064548194.1 or WP_064548564.1 or WP_064549281.1

203. Phospho-L-serine transport via diffusion (extracellular to periplasm)
   O-Phospho-L-serine [extracellular space] <-> O-Phospho-L-serine [periplasm]
   Genes: WP_064545444.1 or WP_064548194.1 or WP_064548564.1 or WP_064549281.1

204. Putrescine transport via diffusion (extracellular to periplasm)
   Putrescine [extracellular space] <-> Putrescine [periplasm]
   Genes: WP_064545444.1 or WP_064548194.1 or WP_064548564.1 or WP_064549281.1

205. Pyruvate transport via diffusion (extracellular to periplasm)
   Pyruvate [extracellular space] <-> Pyruvate [periplasm]
   Genes: WP_064542132.1 or WP_064545444.1 or WP_064548194.1 or WP_064548564.1 or WP_064549281.1

206. Quinate transport via diffusion (extracellular to periplasm)
   Quinate [extracellular space] <-> Quinate [periplasm]
   Genes: WP_064545444.1 or WP_064548564.1 or WP_064549281.1

207. Ribose 5-phosphate transport via diffusion (extracellular to periplasm)
   Alpha-D-Ribose 5-phosphate [extracellular space] <-> Alpha-D-Ribose 5-phosphate [periplasm]
   Genes: WP_064545444.1 or WP_064548194.1 or WP_064548564.1 or WP_064549281.1

208. Raffinose transport transport via diffusion extracellular to periplasm
   Raffinose [extracellular space] <-> Raffinose [periplasm]
   Genes: WP_064545444.1 or WP_064546300.1 or WP_064548564.1 or WP_064549218.1 or WP_064549281.1

209. Ribose transport via diffusion (extracellular to periplasm)
   D-Ribose [extracellular space] <-> D-Ribose [periplasm]
   Genes: WP_064545444.1 or WP_064548194.1 or WP_064548564.1 or WP_064549281.1

210. L-rhamnose transport via diffusion (extracellular to periplasm)
   L-Rhamnose [extracellular space] <-> L-Rhamnose [periplasm]
   Genes: WP_064545444.1 or WP_064548194.1 or WP_064548564.1 or WP_064549281.1

211. Salicin transport transport via diffusion extracellular to periplasm
   Salicin [extracellular space] <-> Salicin [periplasm]
   Genes: WP_064545444.1 or WP_064546300.1 or WP_064548564.1 or WP_064549218.1 or WP_064549281.1

212. D-sorbitol transport via diffusion (extracellular to periplasm)
   D-Sorbitol [extracellular space] <-> D-Sorbitol [periplasm]
   Genes: WP_064545444.1 or WP_064548194.1 or WP_064548564.1 or WP_064549281.1

213. L-serine transport via diffusion (extracellular to periplasm)
   L-Serine [extracellular space] <-> L-Serine [periplasm]
   Genes: WP_064545444.1 or WP_064548194.1 or WP_064548564.1 or WP_064549281.1

214. Shikimate transport via diffusion (extracellular to periplasm)
   Shikimate [extracellular space] <-> Shikimate [periplasm]
   Genes: WP_064545444.1 or WP_064548194.1 or WP_064548564.1 or WP_064549281.1

215. Sulfite transport via diffusion (extracellular to periplasm)
   Sulfite [extracellular space] <-> Sulfite [periplasm]
   Genes: WP_064542132.1 or WP_064545444.1 or WP_064548194.1 or WP_064548564.1 or WP_064549281.1

216. Sulfate transport via diffusion (extracellular to periplasm)
   Sulfate [extracellular space] <-> Sulfate [periplasm]
   Genes: WP_064542132.1 or WP_064545444.1 or WP_064548194.1 or WP_064548564.1 or WP_064549281.1

217. Spermidine transport via diffusion (extracellular to periplasm)
   Spermidine [extracellular space] <-> Spermidine [periplasm]
   Genes: WP_064545444.1 or WP_064548194.1 or WP_064548564.1 or WP_064549281.1

218. Succinate transport via diffusion (extracellular to periplasm)
   Succinate [extracellular space] <-> Succinate [periplasm]
   Genes: WP_064545444.1 or WP_064548194.1 or WP_064548564.1 or WP_064549281.1

219. Sucrose transport transport via diffusion (extracellular to periplasm)
   Sucrose [extracellular space] <-> Sucrose [periplasm]
   Genes: WP_064545444.1 or WP_064548564.1 or WP_064549281.1

220. Sucrose transport via permease
   Sucrose [periplasm] -> Sucrose [cytosol]
   Genes: WP_064545298.1 or WP_064545783.1

221. Sulfoaceate transport via diffusion (extracellular to periplasm)
   Sulfoacetate [extracellular space] <-> Sulfoacetate [periplasm]
   Genes: WP_064542132.1 or WP_064545444.1 or WP_064548194.1 or WP_064548564.1 or WP_064549281.1

222. D Tagatose transport via diffusion extracellular to periplasm
   D-Tagatose [extracellular space] <-> D-Tagatose [periplasm]
   Genes: WP_064545444.1 or WP_064548564.1 or WP_064549218.1 or WP_064549281.1

223. D-tartrate transport via diffusion (extracellular to periplasm)
   D-tartrate [extracellular space] <-> D-tartrate [periplasm]
   Genes: WP_064545444.1 or WP_064548564.1 or WP_064549281.1

224. Tartrate transport via diffusion (extracellular to periplasm)
   L-tartrate [extracellular space] <-> L-tartrate [periplasm]
   Genes: WP_064545444.1 or WP_064548194.1 or WP_064548564.1 or WP_064549281.1

225. Taurine transport via diffusion (extracellular to periplasm)
   Taurine [extracellular space] <-> Taurine [periplasm]
   Genes: WP_064542132.1 or WP_064545444.1 or WP_064548194.1 or WP_064548564.1 or WP_064549281.1

226. Thiocyanate transport via diffusion (extracellular to periplasm)
   Thiocyanate [extracellular space] <-> Thiocyanate [periplasm]
   Genes: WP_064545444.1 or WP_064548194.1 or WP_064548564.1 or WP_064549281.1

227. Tetrathionate transport via diffusion extracellular to periplasm
   Tetrathionate [extracellular space] <-> Tetrathionate [periplasm]
   Genes: WP_064545444.1 or WP_064548564.1 or WP_064549218.1 or WP_064549281.1

228. Thymidine transport via diffusion (extracellular to periplasm)
   Thymidine [extracellular space] <-> Thymidine [periplasm]
   Genes: WP_064545444.1 or WP_064548194.1 or WP_064548564.1 or WP_064549281.1

229. Thiamine transport via diffusion (extracellular to periplasm)
   Thiamin [extracellular space] <-> Thiamin [periplasm]
   Genes: WP_064545444.1 or WP_064548194.1 or WP_064548564.1 or WP_064549281.1

230. Phospho-L-threonine transport via diffusion (extracellular to periplasm)
   L-Threonine O-3-phosphate [extracellular space] <-> L-Threonine O-3-phosphate [periplasm]
   Genes: WP_064545444.1 or WP_064548194.1 or WP_064548564.1 or WP_064549281.1

231. L-threonine transport via diffusion (extracellular to periplasm)
   L-Threonine [extracellular space] <-> L-Threonine [periplasm]
   Genes: WP_064545444.1 or WP_064548194.1 or WP_064548564.1 or WP_064549281.1

232. Thymine transport via diffusion (extracellular to periplasm)
   Thymine [extracellular space] <-> Thymine [periplasm]
   Genes: WP_064545444.1 or WP_064548194.1 or WP_064548564.1 or WP_064549281.1

233. Trimethylamine N-oxide transport via diffusion (extracellular to periplasm)
   Trimethylamine N-oxide [extracellular space] <-> Trimethylamine N-oxide [periplasm]
   Genes: WP_064545444.1 or WP_064548194.1 or WP_064548564.1 or WP_064549281.1

234. Trimethylamine transport via diffusion (extracellular to periplasm)
   Trimethylamine [extracellular space] <-> Trimethylamine [periplasm]
   Genes: WP_064545444.1 or WP_064548194.1 or WP_064548564.1 or WP_064549281.1

235. Trehalose transport via diffusion (extracellular to periplasm)
   Trehalose [extracellular space] <-> Trehalose [periplasm]
   Genes: WP_064545444.1 or WP_064548194.1 or WP_064548564.1 or WP_064549281.1

236. L-tryptophan transport via diffusion (extracellular to periplasm)
   L-Tryptophan [extracellular space] <-> L-Tryptophan [periplasm]
   Genes: WP_064545444.1 or WP_064548194.1 or WP_064548564.1 or WP_064549281.1

237. Thiosulfate transport via diffusion (extracellular to periplasm)
   Thiosulfate [extracellular space] <-> Thiosulfate [periplasm]
   Genes: WP_064542132.1 or WP_064545444.1 or WP_064548194.1 or WP_064548564.1 or WP_064549281.1

238. Tetracycline transport via diffusion (extracellular to periplasm)
   Tetracycline [extracellular space] <-> Tetracycline [periplasm]
   Genes: WP_064545444.1 or WP_064548564.1 or WP_064549281.1

239. Tyramine transport via diffusion (extracellular to periplasm)
   Tyramine [extracellular space] <-> Tyramine [periplasm]
   Genes: WP_064545444.1 or WP_064548194.1 or WP_064548564.1 or WP_064549281.1

240. Phopho-L-tyrosine transport via diffusion (extracellular to periplasm)
   Phosphotyrosine [extracellular space] <-> Phosphotyrosine [periplasm]
   Genes: WP_064545444.1 or WP_064548194.1 or WP_064548564.1 or WP_064549281.1

241. L-tyrosine transport via diffusion (extracellular to periplasm)
   L-Tyrosine [extracellular space] <-> L-Tyrosine [periplasm]
   Genes: WP_064545444.1 or WP_064548194.1 or WP_064548564.1 or WP_064549281.1

242. UDP-N-acetyl-D-glucosamine transport via diffusion (extracellular to periplasm)
   UDP-N-acetyl-D-glucosamine [extracellular space] <-> UDP-N-acetyl-D-glucosamine [periplasm]
   Genes: WP_064545444.1 or WP_064548194.1 or WP_064548564.1 or WP_064549281.1

243. UDP-N-acetyl-D-galactosamine transport via diffusion (extracellular to periplasm)
   UDP-N-acetyl-D-galactosamine [extracellular space] <-> UDP-N-acetyl-D-galactosamine [periplasm]
   Genes: WP_064545444.1 or WP_064548194.1 or WP_064548564.1 or WP_064549281.1

244. UDPgalactose transport via diffusion (extracellular to periplasm)
   UDPgalactose [extracellular space] <-> UDPgalactose [periplasm]
   Genes: WP_064545444.1 or WP_064548194.1 or WP_064548564.1 or WP_064549281.1

245. UDP-D-glucuronate transport via diffusion (extracellular to periplasm)
   UDP-D-glucuronate [extracellular space] <-> UDP-D-glucuronate [periplasm]
   Genes: WP_064545444.1 or WP_064548194.1 or WP_064548564.1 or WP_064549281.1

246. UDPglucose transport via diffusion (extracellular to periplasm)
   UDPglucose [extracellular space] <-> UDPglucose [periplasm]
   Genes: WP_064545444.1 or WP_064548194.1 or WP_064548564.1 or WP_064549281.1

247. UMP transport via diffusion (extracellular to periplasm)
   UMP [extracellular space] <-> UMP [periplasm]
   Genes: WP_064545444.1 or WP_064548194.1 or WP_064548564.1 or WP_064549281.1

248. Uracil transport via diffusion (extracellular to periplasm)
   Uracil [extracellular space] <-> Uracil [periplasm]
   Genes: WP_064545444.1 or WP_064548194.1 or WP_064548564.1 or WP_064549281.1

249. Urea transport via diffusion (extracellular to periplasm)
   Urea [extracellular space] <-> Urea [periplasm]
   Genes: WP_064545444.1 or WP_064548194.1 or WP_064548564.1 or WP_064549281.1

250. L-valine transport via diffusion (extracellular to periplasm)
   L-Valine [extracellular space] <-> L-Valine [periplasm]
   Genes: WP_064542132.1 or WP_064545444.1 or WP_064548194.1 or WP_064548564.1 or WP_064549281.1

251. Xanthine transport via diffusion (extracellular to periplasm)
   Xanthine [extracellular space] <-> Xanthine [periplasm]
   Genes: WP_064545444.1 or WP_064548194.1 or WP_064548564.1 or WP_064549281.1

252. XMP transport via diffusion (extracellular to periplasm)
   Xanthosine 5'-phosphate [extracellular space] <-> Xanthosine 5'-phosphate [periplasm]
   Genes: WP_064545444.1 or WP_064548194.1 or WP_064548564.1 or WP_064549281.1

253. Xanthosine transport via diffusion (extracellular to periplasm)
   Xanthosine [extracellular space] <-> Xanthosine [periplasm]
   Genes: WP_064545444.1 or WP_064548194.1 or WP_064548564.1 or WP_064549281.1

254. D-xylose transport via diffusion (extracellular to periplasm)
   D-Xylose [extracellular space] <-> D-Xylose [periplasm]
   Genes: WP_064545444.1 or WP_064548194.1 or WP_064548564.1 or WP_064549281.1

255. L-xylulose transport via diffusion (extracellular to periplasm)
   L-Xylulose [extracellular space] <-> L-Xylulose [periplasm]
   Genes: WP_064545444.1 or WP_064548194.1 or WP_064548564.1 or WP_064549281.1

256. Zinc (Zn+2) transport via diffusion (extracellular to periplasm)
   Zinc [extracellular space] <-> Zinc [periplasm]
   Genes: WP_064542132.1 or WP_064545444.1 or WP_064548194.1 or WP_064548564.1 or WP_064549281.1